A KEGG organism pathway
Organism: Pseudomonas brenneri (Prokaryotes > Bacteria > other Gammaproteobacteria > Pseudomonas)
Genes are placed on KEGG's reference pathway by orthology. The organism may not use every step.

[Reaction sequence 1]
Step 1: L-Aspartate => Iminoaspartate. L-Aspartate + Oxygen <=> Iminoaspartate + Hydrogen peroxide (R00481, EC 1.4.3.16). Catalysed by L-aspartate oxidase: nadB (QDY63_08050).
Step 2: Iminoaspartate => Quinolinate. Quinolinate + 2 H2O + Orthophosphate <=> Iminoaspartate + Glycerone phosphate (R04292, EC 2.5.1.72). Catalysed by quinolinate synthase: nadA (QDY63_22585).
Step 3: Quinolinate => Nicotinate D-ribonucleotide. Nicotinate D-ribonucleotide + Diphosphate + CO2 <=> Quinolinate + 5-Phospho-alpha-D-ribose 1-diphosphate (R03348, EC 2.4.2.19). Catalysed by nicotinate-nucleotide pyrophosphorylase (carboxylating): nadC (QDY63_25115).
Step 4: Nicotinate D-ribonucleotide <=> Deamino-NAD+. ATP + Nicotinate D-ribonucleotide <=> Diphosphate + Deamino-NAD+ (R03005, EC 2.7.7.18). Catalysed by nicotinate-nucleotide adenylyltransferase: nadD (QDY63_25930).
Step 5: Deamino-NAD+ => NAD+. ATP + Deamino-NAD+ + Ammonia <=> AMP + Diphosphate + NAD+ (R00189, EC 6.3.1.5). Catalysed by NAD+ synthase: nadE (QDY63_04080).

[Further reactions]
  Succinate semialdehyde => Succinate. Succinate semialdehyde + NAD+ + H2O <=> Succinate + NADH + H+ (R00713, EC 1.2.1.16, 1.2.1.24). Catalysed by succinate-semialdehyde dehydrogenase / glutarate-semialdehyde dehydrogenase: gabD (QDY63_02250), QDY63_14175; succinate-semialdehyde dehydrogenase: QDY63_10315.
  Succinate semialdehyde => Succinate. Succinate semialdehyde + NADP+ + H2O <=> Succinate + NADPH + H+ (R00714, EC 1.2.1.16, 1.2.1.79). Catalysed by succinate-semialdehyde dehydrogenase / glutarate-semialdehyde dehydrogenase: gabD, QDY63_14175; succinate-semialdehyde dehydrogenase: QDY63_10315.
  Nicotinate D-ribonucleotide <=> Nicotinate. Nicotinate D-ribonucleotide + Diphosphate + ADP + Orthophosphate <=> Nicotinate + 5-Phospho-alpha-D-ribose 1-diphosphate + ATP + H2O + H+ (R01724, EC 6.3.4.21). Catalysed by nicotinate phosphoribosyltransferase: pncB (QDY63_04085).
  Nicotinate D-ribonucleotide => Nicotinate D-ribonucleoside. Nicotinate D-ribonucleotide + H2O <=> Nicotinate D-ribonucleoside + Orthophosphate (R03346, EC 3.1.3.5). Catalysed by 5'-nucleotidase: QDY63_19680; 5'/3'-nucleotidase: surE (QDY63_07355).
  Deamino-NAD+ => Nicotinate D-ribonucleotide. Deamino-NAD+ + H2O <=> AMP + Nicotinate D-ribonucleotide (R03004, EC 3.6.1.22, 3.6.1.9). Catalysed by NAD+ diphosphatase: nudC (QDY63_15760); nucleoside triphosphate diphosphatase: mazG (QDY63_08730).
  NAD+ => Nicotinamide D-ribonucleotide. NAD+ + H2O <=> AMP + Nicotinamide D-ribonucleotide (R00103, EC 3.6.1.22, 3.6.1.9). Catalysed by NAD+ diphosphatase: nudC; nucleoside triphosphate diphosphatase: mazG.
  Nicotinamide D-ribonucleotide <=> NAD+. ATP + Nicotinamide D-ribonucleotide <=> Diphosphate + NAD+ (R00137, EC 2.7.7.18). Catalysed by nicotinate-nucleotide adenylyltransferase: nadD.
  NAD+ => NADP+. ATP + NAD+ <=> ADP + NADP+ (R00104, EC 2.7.1.23). Catalysed by NAD+ kinase: QDY63_16465.
  NAD+ <=> NADP+. NADPH + NAD+ <=> NADP+ + NADH (R00112, EC 1.6.1.1). Catalysed by NAD(P) transhydrogenase: sthA (QDY63_20585).
  NAD+ => Nicotinamide. NAD+ + Histone N6-acetyl-L-lysine + H2O <=> Nicotinamide + Histone-L-lysine + O-Acetyl-ADP-ribose + H+ (R10633, EC 2.3.1.286). Catalysed by NAD-dependent protein deacetylase/lipoamidase: QDY63_26420.
  NAD+ => Nicotinamide. NAD+ + Protein N6-acetyl-L-lysine + H2O <=> Nicotinamide + Protein lysine + O-Acetyl-ADP-ribose + H+ (R10634, EC 2.3.1.286). Catalysed by NAD-dependent protein deacetylase/lipoamidase: QDY63_26420.
  NAD+ <=> NADP+. NADPH + NAD+ + H+ <=> NADP+ + NADH + H+ (R13176, EC 7.1.1.1). Catalysed by proton-translocating NAD(P)+ transhydrogenase subunit alpha: QDY63_01915, QDY63_01920; proton-translocating NAD(P)+ transhydrogenase subunit beta: QDY63_01910.
  Nicotinamide D-ribonucleotide => Nicotinate D-ribonucleotide. Nicotinamide D-ribonucleotide + H2O <=> Nicotinate D-ribonucleotide + Ammonia (R02322, EC 3.5.1.42). Catalysed by nicotinamide-nucleotide amidase: QDY63_23320.
  Nicotinamide D-ribonucleotide => Nicotinamide-beta-riboside. Nicotinamide D-ribonucleotide + H2O <=> Nicotinamide-beta-riboside + Orthophosphate (R02323, EC 3.1.3.5). Catalysed by 5'-nucleotidase: QDY63_19680; 5'/3'-nucleotidase: surE.

The pathway described above: Nicotinate and nicotinamide metabolism - Pseudomonas brenneri
KEGG pathway pbre00760
Class: Metabolism > Metabolism of cofactors and vitamins

[Modules complete in this genome]
  NAD biosynthesis, aspartate => quinolinate => NAD (M00115)
